A KEGG organism pathway
Organism: Caulobacter flavus (Prokaryotes > Bacteria > Alphaproteobacteria > Caulobacter)
Projected from a reference pathway through KEGG orthologs, so not all of it need apply to this organism.

## Reaction sequence 1 (genes listed for only part of it)
Step 1: L-Glutamate => L-Glutamyl-tRNA(Glu). tRNA(Glu) + L-Glutamate + ATP <=> L-Glutamyl-tRNA(Glu) + Diphosphate + AMP (R05578, EC 6.1.1.17). Catalysed by glutamyl-tRNA synthetase: C1707_18660.
Step 2: L-Glutamyl-tRNA(Glu) => (S)-4-Amino-5-oxopentanoate. Reaction R04109. No gene is listed for this step.
Step 3: (S)-4-Amino-5-oxopentanoate => 5-Aminolevulinate. 5-Aminolevulinate <=> (S)-4-Amino-5-oxopentanoate (R02272, EC 5.4.3.8). Catalysed by glutamate-1-semialdehyde 2,1-aminomutase: C1707_11930.
Step 4: 5-Aminolevulinate => Porphobilinogen. 2 5-Aminolevulinate <=> Porphobilinogen + 2 H2O (R00036, EC 4.2.1.24). Catalysed by porphobilinogen synthase: C1707_22445.
Step 5: Porphobilinogen => Hydroxymethylbilane. 4 Porphobilinogen + H2O <=> Hydroxymethylbilane + 4 Ammonia (R00084, EC 2.5.1.61). Catalysed by hydroxymethylbilane synthase: C1707_08500.
Step 6: Hydroxymethylbilane => Uroporphyrinogen III. Hydroxymethylbilane <=> Uroporphyrinogen III + H2O (R03165, EC 4.2.1.75). Catalysed by uroporphyrinogen-III synthase: C1707_08495.
Step 7: Uroporphyrinogen III => Coproporphyrinogen III. Uroporphyrinogen III <=> Coproporphyrinogen III + 4 CO2 (R03197, EC 4.1.1.37). Catalysed by uroporphyrinogen decarboxylase: C1707_05770.
Step 8: Coproporphyrinogen III => Protoporphyrinogen IX. Coproporphyrinogen III + Oxygen <=> Protoporphyrinogen IX + 2 CO2 + 2 H2O (R03220, EC 1.3.3.3). Catalysed by coproporphyrinogen III oxidase: C1707_09205.
Step 9: Protoporphyrinogen IX => Protoporphyrin. Protoporphyrinogen IX + 3 Acceptor <=> Protoporphyrin + 3 Reduced acceptor (R12605, EC 1.3.99.-). Catalysed by protoporphyrinogen IX oxidase: C1707_05780.
Step 10: Protoporphyrin => Heme. Protoporphyrin + Fe2+ <=> Heme + 2 H+ (R00310, EC 4.98.1.1). Catalysed by protoporphyrin/coproporphyrin ferrochelatase: hemH (C1707_05775).

## Reaction sequence 2 (genes listed for only part of it)
Step 1: Cob(II)yrinate a,c diamide => Adenosyl cobyrinate a,c diamide. 2 ATP + 2 Cob(II)yrinate a,c diamide + [Reduced NADPH---hemoprotein reductase] <=> 2 Triphosphate + 2 Adenosyl cobyrinate a,c diamide + [Oxidized NADPH---hemoprotein reductase] (R12184, EC 2.5.1.17). Catalysed by cob(I)alamin adenosyltransferase: C1707_03545; cob(I)alamin adenosyltransferase: cobO (C1707_20735).
Step 2: Adenosyl cobyrinate a,c diamide => Adenosyl cobyrinate hexaamide. Adenosyl cobyrinate a,c diamide + 4 L-Glutamine + 4 ATP + 4 H2O <=> Adenosyl cobyrinate hexaamide + 4 L-Glutamate + 4 Orthophosphate + 4 ADP (R05225, EC 6.3.5.10). Catalysed by adenosylcobyric acid synthase: C1707_18410.
Step 3: Adenosyl cobyrinate hexaamide => Adenosyl cobinamide. ATP + Adenosyl cobyrinate hexaamide + (R)-1-Aminopropan-2-ol <=> ADP + Orthophosphate + Adenosyl cobinamide (R07302, EC 6.3.1.10). Catalysed by cobalamin biosynthesis protein CobC: C1707_20730; adenosylcobinamide-phosphate synthase: cobD (C1707_20755).
Step 4: Adenosyl cobinamide => Adenosyl cobinamide phosphate. Adenosyl cobinamide + ATP <=> Adenosyl cobinamide phosphate + ADP (R05221, EC 2.7.1.156). Catalysed by adenosylcobinamide kinase / adenosylcobinamide-phosphate guanylyltransferase: C1707_20720. Alternatively: Adenosyl cobinamide + GTP <=> Adenosyl cobinamide phosphate + GDP (R06558, EC 2.7.1.156). Catalysed by adenosylcobinamide kinase / adenosylcobinamide-phosphate guanylyltransferase: C1707_20720.
- Alternative to steps 3-4: Adenosyl cobyrinate hexaamide => Adenosyl cobinamide phosphate. Adenosyl cobyrinate hexaamide + D-1-Aminopropan-2-ol O-phosphate + ATP <=> Adenosyl cobinamide phosphate + ADP + Orthophosphate (R06529, EC 6.3.1.10). Catalysed by cobalamin biosynthesis protein CobC: C1707_20730; adenosylcobinamide-phosphate synthase: cobD.
Step 5: Adenosyl cobinamide phosphate => Adenosine-GDP-cobinamide. Adenosyl cobinamide phosphate + GTP <=> Adenosine-GDP-cobinamide + Diphosphate (R05222, EC 2.7.7.62). Catalysed by adenosylcobinamide kinase / adenosylcobinamide-phosphate guanylyltransferase: C1707_20720.
Step 6: New starting compound: Dimethylbenzimidazole => N1-(5-Phospho-alpha-D-ribosyl)-5,6-dimethylbenzimidazole. Nicotinate D-ribonucleotide + Dimethylbenzimidazole <=> Nicotinate + N1-(5-Phospho-alpha-D-ribosyl)-5,6-dimethylbenzimidazole + H+ (R04148, EC 2.4.2.21). Catalysed by nicotinate-nucleotide--dimethylbenzimidazole phosphoribosyltransferase: C1707_18265, cobT (C1707_20760).
Step 7: N1-(5-Phospho-alpha-D-ribosyl)-5,6-dimethylbenzimidazole => alpha-Ribazole. Reaction R04594. No gene is listed for this step.
Step 8: Adenosine-GDP-cobinamide + alpha-Ribazole => Cobamide coenzyme. Cobamide coenzyme + GMP <=> Adenosine-GDP-cobinamide + alpha-Ribazole (R05223, EC 2.7.8.26). Catalysed by adenosylcobinamide-GDP ribazoletransferase: cobS (C1707_20765).

## Reaction sequence 3 (genes listed for only part of it)
Step 1: L-Glutamyl-tRNA(Glu) => (S)-4-Amino-5-oxopentanoate. Reaction R04109. No gene is listed for this step.
Step 2: (S)-4-Amino-5-oxopentanoate => 5-Aminolevulinate. Reaction R02272 (C1707_11930), as in step 3 of reaction sequence 1.
Step 3: 5-Aminolevulinate => Porphobilinogen. Reaction R00036 (C1707_22445), as in step 4 of reaction sequence 1.
Step 4: Porphobilinogen => Hydroxymethylbilane. Reaction R00084 (C1707_08500), as in step 5 of reaction sequence 1.
Step 5: Hydroxymethylbilane => Uroporphyrinogen III. Reaction R03165 (C1707_08495), as in step 6 of reaction sequence 1.
Step 6: Uroporphyrinogen III => Precorrin 2. 2 S-Adenosyl-L-methionine + Uroporphyrinogen III <=> 2 S-Adenosyl-L-homocysteine + Precorrin 2 (R03194, EC 2.1.1.107). Catalysed by uroporphyrin-III C-methyltransferase: cobA (C1707_16755), cobA (C1707_19715).
Step 7: Precorrin 2 => Sirohydrochlorin. Precorrin 2 + NAD+ <=> Sirohydrochlorin + NADH + H+ (R03947, EC 1.3.1.76). Catalysed by precorrin-2 dehydrogenase: C1707_07130.
Step 8: Sirohydrochlorin => Siroheme. Reaction R02864. No gene is listed for this step.

## Further reactions
- Hydrogenobyrinate a,c diamide => Cob(II)yrinate a,c diamide. Hydrogenobyrinate a,c diamide + Cobalt ion + ATP + H2O <=> Cob(II)yrinate a,c diamide + Orthophosphate + ADP + H+ (R05227, EC 6.6.1.2). Catalysed by cobaltochelatase CobS: cobS (C1707_02485); cobaltochelatase CobT: cobT (C1707_00215).
- Coproporphyrin III => Fe-coproporphyrin III. Fe-coproporphyrin III + 2 H+ <=> Coproporphyrin III + Fe2+ (R11329, EC 4.99.1.9). Catalysed by protoporphyrin/coproporphyrin ferrochelatase: hemH.
- Glycine => 5-Aminolevulinate. Succinyl-CoA + Glycine <=> 5-Aminolevulinate + CoA + CO2 (R00830, EC 2.3.1.37). Catalysed by 5-aminolevulinate synthase: hemA (C1707_22405).
- Cob(I)yrinate a,c diamide => Adenosyl cobyrinate a,c diamide. Cob(I)yrinate a,c diamide + ATP <=> Adenosyl cobyrinate a,c diamide + Triphosphate (R05220, EC 2.5.1.17). Catalysed by cob(I)alamin adenosyltransferase: C1707_03545; cob(I)alamin adenosyltransferase: cobO.
- Uroporphyrinogen I => Coproporphyrinogen I. Uroporphyrinogen I <=> Coproporphyrinogen I + 4 CO2 (R04972, EC 4.1.1.37). Catalysed by uroporphyrinogen decarboxylase: C1707_05770.
- Fe2+ => Fe3+. Oxygen + 4 Fe2+ + 4 H+ <=> 4 Fe3+ + 2 H2O (R00078, EC 1.16.3.1). Catalysed by bacterioferritin: bfr (C1707_00115).
- Bilirubin beta-diglucuronide => D-Urobilinogen. Bilirubin beta-diglucuronide + 2 H2O + 3 Reduced acceptor <=> D-Urobilinogen + 2 D-Glucuronate + 3 Acceptor (R04979, EC 3.2.1.31). Catalysed by beta-glucuronidase: C1707_03530, C1707_15945.
- Heme => Heme O. Heme + H2O + trans,trans-Farnesyl diphosphate <=> Heme O + Diphosphate (R07411, EC 2.5.1.141). Catalysed by heme o synthase: C1707_07320.
- Heme O => Heme A. Heme O + H2O + 2 Acceptor <=> Heme A + 2 Reduced acceptor (R07412, EC 1.17.99.9). Catalysed by heme a synthase: C1707_22290.
- Heme => Biliverdin-IX-delta + Fe2+. Heme + 3 Reduced acceptor + 3 Oxygen <=> Biliverdin-IX-delta + CO + Fe2+ + 3 Acceptor + 3 H2O (R11816, EC 1.14.99.58). Catalysed by heme oxygenase (biliverdin-IX-beta and delta-forming): C1707_17175, C1707_22070.
- Heme => Biliverdin-IX-beta + Fe2+. Heme + 3 Reduced acceptor + 3 Oxygen <=> Biliverdin-IX-beta + CO + Fe2+ + 3 Acceptor + 3 H2O (R11817, EC 1.14.99.58). Catalysed by heme oxygenase (biliverdin-IX-beta and delta-forming): C1707_17175, C1707_22070.
- Cob(I)alamin => Cobamide coenzyme. ATP + Cob(I)alamin <=> Triphosphate + Cobamide coenzyme (R01492, EC 2.5.1.17). Catalysed by cob(I)alamin adenosyltransferase: C1707_03545; cob(I)alamin adenosyltransferase: cobO.
- Cobinamide => Adenosyl cobinamide. ATP + Cobinamide <=> Triphosphate + Adenosyl cobinamide (R07268, EC 2.5.1.17). Catalysed by cob(I)alamin adenosyltransferase: C1707_03545; cob(I)alamin adenosyltransferase: cobO.

## Compounds on the reference map, across all species
L-Glutamate; Heme; Glycine; L-Threonine; Cobamide coenzyme; 5-Aminolevulinate; Bilirubin; Biliverdin; Cytochrome c; Cob(II)alamin; Siroheme; Cob(I)alamin; Porphobilinogen; Aquacob(III)alamin; Hydroxymethylbilane; Uroporphyrinogen III; Protoporphyrinogen IX; Hemoglobin; Chlorophyllide; Protoporphyrin; Precorrin 2; Uroporphyrin III; 4,5-Dioxopentanoate; Cyanocobalamin; Protochlorophyllide; L-Glutamyl-tRNA(Glu); Transferrin[Fe(II)]2; Dimethylbenzimidazole; Transferrin[Fe(III)]2; (R)-1-Aminopropan-2-ol; Coproporphyrinogen III; Aminoimidazole ribotide; Magnesium protoporphyrin; (S)-4-Amino-5-oxopentanoate; D-1-Aminopropan-2-ol O-phosphate; Magnesium protoporphyrin monomethyl ester; N1-(5-Phospho-alpha-D-ribosyl)-5,6-dimethylbenzimidazole; Chlorophyll a; Chlorophyll b; Uroporphyrinogen I; Uroporphyrin I; Coproporphyrinogen I; Coproporphyrin I; Coproporphyrin III; Precorrin 3A; Cobyrinate; Cobinamide; alpha-Ribazole; Coenzyme F430; Sirohydrochlorin; Apoferritin; Apotransferrin; Oxyhemoglobin; Myoglobin; Cytochrome a; Catalase; Peroxidase; (3Z)-Phycocyanobilin; Bilirubin beta-diglucuronide; L-Urobilinogen; I-Urobilinogen; D-Urobilinogen; L-Urobilin; Urobilin; D-Urobilin; Pheophytin a; Bacteriopheophytin; (3Z)-Phycoerythrobilin; (3Z)-Phytochromobilin; Precorrin 6Y; Precorrin 6X; Hydrogenobyrinate; Precorrin 3B; Precorrin 4; Precorrin 8X; Precorrin 5; Hydrogenobyrinate a,c diamide; Cob(II)yrinate a,c diamide; Cob(I)yrinate a,c diamide; Adenosyl cobyrinate a,c diamide; Adenosyl cobyrinate hexaamide; Adenosyl cobinamide; Adenosyl cobinamide phosphate; Adenosine-GDP-cobinamide; Bacteriochlorophyll a; Bacteriochlorophyll b; Cobalt-sirohydrochlorin; Cobalt-precorrin 4; Cobalt-precorrin 6; Cobalt-dihydro-precorrin 6; Cobalt-precorrin 8; 15,16-Dihydrobiliverdin; 13(1)-Hydroxy-magnesium-protoporphyrin IX 13-monomethyl ester; 13(1)-Oxo-magnesium-protoporphyrin IX 13-monomethyl ester; Divinylprotochlorophyllide; Divinyl chlorophyllide a; Divinylchlorophyll a; Zn-Bacteriochlorophyll a; L-Threonine O-3-phosphate; Fe2+; Fe3+; Heme A; Heme O; Cobalt-precorrin 5A; Cobalt-precorrin 5B; Cobalt-precorrin 7; 7(1)-Hydroxychlorophyllide a; Chlorophyllide b; Cobalt-factor III; Pheophorbide a; Red chlorophyll catabolite; Pyropheophorbide a; Primary fluorescent chlorophyll catabolite; 7(1)-Hydroxychlorophyll a; 3-Vinylbacteriochlorophyllide a; 3-Hydroxyethylbacteriochlorophyllide a; 3-Hydroxyethylchlorophyllide a; Bacteriochlorophyllide a; Bacteriochlorophyllide b; 8-Ethyl-12-methyl-3-vinylbacteriochlorophyllide d; Bacteriochlorophyllide d; Bacteriochlorophyllide c; Bacteriochlorophyll d; Bacteriochlorophyll c; Ferritin; 5-Oxo-delta-bilirubin; Geranylgeranyl bacteriochlorophyllide a; Fe-coproporphyrin III; 8,12-Diethyl-3-vinylbacteriochlorophyllide d; 12-Ethyl-8-propyl-3-vinylbacteriochlorophyllide d; 12-Ethyl-8-isobutyl-3-vinylbacteriochlorophyllide d; 8-Ethyl-12-methylbacteriochlorophyllide d; 8,12-Diethylbacteriochlorophyllide d; 12-Ethyl-8-propylbacteriochlorophyllide d; 12-Ethyl-8-isobutylbacteriochlorophyllide d; Geranylgeranyl bacteriochlorophyllide b; Nickel-sirohydrochlorin; Nickel-sirohydrochlorin a,c-diamide; 15,17(3)-Seco-F430-17(3)-acid; Bacteriochlorophyllide e; Biliverdin-IX-delta; Biliverdin-IX-beta; 5-Hydroxybenzimidazole; 12,18-Didecarboxysiroheme; Dihydro-heme d1; Heme d1; 5-Methoxybenzimidazole; 5-Methoxy-6-methylbenzimidazole

Name of this pathway: Porphyrin metabolism - Caulobacter flavus
KEGG pathway cfh00860
Class: Metabolism > Metabolism of cofactors and vitamins

Porphyrins are a group of chemical compounds with the backbone ring structure consisting of four linked pyrrole units. Metal complexes of porphyrins, as well as those of corrinoids with the one-carbon shorter ring structure, play important biological roles. They include iron-containing heme, magnesium-containing chlorophyll, nickel-containing coenzyme F430 and cobalt-containing cobamide (such as vitamin B12 coenzyme) as shown in this map.

## Related pathways
- Purine metabolism; Alanine, aspartate and glutamate metabolism; Glycine, serine and threonine metabolism; Riboflavin metabolism
